Pathway: One carbon pool by folate - Candidatus Nitricoxidivorans perseverans
KEGG pathway npv00670
Organism: Candidatus Nitricoxidivorans perseverans (Prokaryotes > Bacteria > Betaproteobacteria > Nitricoxidivorans)
Genes are placed on KEGG's reference pathway by orthology. The organism may not use every step.
Class: Metabolism > Metabolism of cofactors and vitamins

[C1-unit interconversion, prokaryotes (module M00140, partly present)]
1) Tetrahydrofolate <=> 5,10-Methylenetetrahydrofolate. 5,10-Methylenetetrahydrofolate + Glycine + H2O <=> Tetrahydrofolate + L-Serine (R00945, EC 2.1.2.1). Catalysed by glycine hydroxymethyltransferase: OHM77_11250.
2) 5,10-Methylenetetrahydrofolate <=> 5,10-Methenyltetrahydrofolate. 5,10-Methylenetetrahydrofolate + NADP+ <=> 5,10-Methenyltetrahydrofolate + NADPH (R01220, EC 1.5.1.5). Catalysed by methylenetetrahydrofolate dehydrogenase (NADP+) / methenyltetrahydrofolate cyclohydrolase: folD (OHM77_06605).
3) 5,10-Methenyltetrahydrofolate <=> 10-Formyltetrahydrofolate. 5,10-Methenyltetrahydrofolate + H2O <=> 10-Formyltetrahydrofolate + H+ (R01655, EC 3.5.4.9). Catalysed by methylenetetrahydrofolate dehydrogenase (NADP+) / methenyltetrahydrofolate cyclohydrolase: folD.
4) 10-Formyltetrahydrofolate <=> Tetrahydrofolate. Reaction R00943. No gene is listed for this step.

[Methionine degradation (module M00035, partly present)]
1) L-Methionine => S-Adenosyl-L-methionine. Orthophosphate + Diphosphate + S-Adenosyl-L-methionine <=> ATP + L-Methionine + H2O (R00177, EC 2.5.1.6). Catalysed by S-adenosylmethionine synthetase: metK (OHM77_11345).
2) S-Adenosyl-L-methionine => S-Adenosyl-L-homocysteine. S-Adenosyl-L-methionine + DNA cytosine <=> S-Adenosyl-L-homocysteine + 5-Methylcytosine in DNA (R04858, EC 2.1.1.37). Catalysed by DNA (cytosine-5)-methyltransferase 1: OHM77_00800.
3) S-Adenosyl-L-homocysteine => L-Homocysteine. S-Adenosyl-L-homocysteine + H2O <=> Adenosine + L-Homocysteine (R00192, EC 3.13.2.1). Catalysed by adenosylhomocysteinase: ahcY (OHM77_11340).
4) L-Serine + L-Homocysteine => L-Cystathionine. Reaction R01290. No gene is listed for this step.

[Further reactions]
- 5-Methyltetrahydrofolate <=> Tetrahydrofolate. 5-Methyltetrahydrofolate + L-Homocysteine <=> Tetrahydrofolate + L-Methionine (R00946, EC 2.1.1.13). Catalysed by 5-methyltetrahydrofolate--homocysteine methyltransferase: metH (OHM77_09715).
- Tetrahydrofolate <=> 5,10-Methylenetetrahydrofolate. [Protein]-S8-aminomethyldihydrolipoyllysine + Tetrahydrofolate <=> Dihydrolipoylprotein + 5,10-Methylenetetrahydrofolate + Ammonia (R04125, EC 2.1.2.10). Catalysed by glycine cleavage system T protein (aminomethyltransferase): gcvT (OHM77_03145).
- 5,10-Methylenetetrahydrofolate <=> Dihydrofolate. dUMP + 5,10-Methylenetetrahydrofolate <=> Dihydrofolate + dTMP (R02101, EC 2.1.1.45). Catalysed by thymidylate synthase: OHM77_07360.
- 5,10-Methylenetetrahydrofolate => 5-Methyltetrahydrofolate. 5-Methyltetrahydrofolate + NAD+ <=> 5,10-Methylenetetrahydrofolate + NADH + H+ (R07168, EC 1.5.1.54). Catalysed by methylenetetrahydrofolate reductase (NADH): metF (OHM77_11335).
- 5,10-Methenyltetrahydrofolate => Folinic acid. Folinic acid <=> 5,10-Methenyltetrahydrofolate + H2O (R02300, EC 2.1.2.10). Catalysed by glycine cleavage system T protein (aminomethyltransferase): gcvT.
- Folinic acid => 5,10-Methenyltetrahydrofolate. ATP + Folinic acid + H+ <=> ADP + Orthophosphate + 5,10-Methenyltetrahydrofolate (R02301, EC 6.3.3.2). Catalysed by 5-formyltetrahydrofolate cyclo-ligase: OHM77_09490.
- 5,10-Methenyltetrahydrofolate => Tetrahydrofolate. 5'-Phosphoribosylglycinamide + 5,10-Methenyltetrahydrofolate + H2O <=> 5'-Phosphoribosyl-N-formylglycinamide + Tetrahydrofolate (R04326, EC 2.1.2.2). Catalysed by phosphoribosylglycinamide formyltransferase 1: purN (OHM77_05790).
- 10-Formyltetrahydrofolate => Tetrahydrofolate. 10-Formyltetrahydrofolate + H2O <=> Formate + Tetrahydrofolate (R00944, EC 3.5.1.10). Catalysed by formyltetrahydrofolate deformylase: purU (OHM77_08245).
- 10-Formyltetrahydrofolate <=> Tetrahydrofolate. 10-Formyltetrahydrofolate + 5'-Phosphoribosylglycinamide <=> Tetrahydrofolate + 5'-Phosphoribosyl-N-formylglycinamide (R04325, EC 2.1.2.2). Catalysed by phosphoribosylglycinamide formyltransferase 1: purN.
- 10-Formyltetrahydrofolate <=> Tetrahydrofolate. 10-Formyltetrahydrofolate + 1-(5'-Phosphoribosyl)-5-amino-4-imidazolecarboxamide <=> Tetrahydrofolate + 1-(5'-Phosphoribosyl)-5-formamido-4-imidazolecarboxamide (R04560, EC 2.1.2.3). Catalysed by phosphoribosylaminoimidazolecarboxamide formyltransferase / IMP cyclohydrolase: purH (OHM77_06395).

[Other genes on the map]
- gcvP (OHM77_03135): aminomethyl-transferring glycine dehydrogenase [K00281; EC 1.4.4.2]
- lpdA (OHM77_04200): dihydrolipoyl dehydrogenase [K00382; EC 1.8.1.4]
- gcvH (OHM77_03140): glycine cleavage system protein GcvH [K02437]

[Modules complete in this genome]
- Glycine cleavage system (M00621)
